Cofactor and Prosthetic Group Biosynthesis in Xenorhabdus hominickii ANU1
Subsystem of EMBL GEMs Xenorhabdus hominickii ANU1, a genome-scale metabolic model of Xenorhabdus hominickii ANU1. It holds 158 reactions and 161 genes.
The model file names no subsystems; reactions are grouped by the subsystem or pathway that their identifiers have in BiGG, VMH, KEGG or MetaCyc, so a group may be only a fragment of its pathway.

1. 4-amino-4-deoxychorismate synthase (ADCS), EC 2.6.1.85
   Chorismate + L-Glutamine => 4-amino-4-deoxychorismate + L-Glutamate  (cytosol)
   Genes: WP_069316091.1 and WP_069317672.1

2. 4-aminobenzoate synthase (ADCL), EC 4.1.3.38
   4-amino-4-deoxychorismate => 4-Aminobenzoate + H+ + Pyruvate  (cytosol)
   Genes: WP_069316188.1 or WP_069316189.1

3. Dihydropteroate synthase (DHPS2), EC 2.5.1.15
   4-Aminobenzoate + 6-hydroxymethyl-dihydropterin pyrophosphate => Dihydropteroate + Diphosphate  (cytosol)
   Genes: WP_069317203.1

4. Dihydrofolate synthase (DHFS), EC 6.3.2.17
   ATP + Dihydropteroate + L-Glutamate => ADP + 7,8-Dihydrofolate + H+ + Phosphate  (cytosol)
   Genes: WP_069315159.1

5. Dihydrofolate reductase (DHFR), EC 1.5.1.3
   7,8-Dihydrofolate + H+ + NADPH <=> NADP+ + 5,6,7,8-Tetrahydrofolate  (cytosol)
   Genes: WP_069317910.1

6. 1-deoxy-D-xylulose 5-phosphate synthase (DXPS), EC 2.2.1.7
   Glyceraldehyde 3-phosphate + H+ + Pyruvate => CO2 + 1-deoxy-D-xylulose 5-phosphate  (cytosol)
   Genes: WP_069316850.1

7. 1-deoxy-D-xylulose reductoisomerase (DXPRIi), EC 1.1.1.267
   1-deoxy-D-xylulose 5-phosphate + H+ + NADPH => 2-C-methyl-D-erythritol 4-phosphate + NADP+  (cytosol)
   Genes: WP_069317967.1

8. 2-C-methyl-D-erythritol 4-phosphate cytidylyltransferase (MEPCT), EC 2.7.7.60
   2-C-methyl-D-erythritol 4-phosphate + CTP + H+ => 4-(cytidine 5'-diphospho)-2-C-methyl-D-erythritol + Diphosphate  (cytosol)
   Genes: WP_084023263.1

9. 4-(cytidine 5'-diphospho)-2-C-methyl-D-erythritol kinase (CDPMEK), EC 2.7.1.148
   4-(cytidine 5'-diphospho)-2-C-methyl-D-erythritol + ATP => 2-phospho-4-(cytidine 5'-diphospho)-2-C-methyl-D-erythritol + ADP + H+  (cytosol)
   Genes: WP_069315581.1

10. 2-C-methyl-D-erythritol 2,4-cyclodiphosphate synthase (MECDPS), EC 4.6.1.12
   2-phospho-4-(cytidine 5'-diphospho)-2-C-methyl-D-erythritol => 2-C-methyl-D-erythritol 2,4-cyclodiphosphate + CMP  (cytosol)
   Genes: WP_069318123.1

11. 2C-methyl-D-erythritol 2,4 cyclodiphosphate dehydratase (MECDPDH2)
   2-C-methyl-D-erythritol 2,4-cyclodiphosphate + NADH => 1-hydroxy-2-methyl-2-(E)-butenyl 4-diphosphate + H2O + NAD+  (cytosol)
   Genes: WP_069315085.1

12. 1-hydroxy-2-methyl-2-(E)-butenyl 4-diphosphate reductase (dmpp) (DMPPS), EC 1.17.1.2
   H+ + 1-hydroxy-2-methyl-2-(E)-butenyl 4-diphosphate + NADH => Dimethylallyl diphosphate + H2O + NAD+  (cytosol)
   Genes: WP_069316384.1 or WP_069316935.1

13. Dimethylallyltranstransferase (DMATT), EC 2.5.1.1
   Dimethylallyl diphosphate + Isopentenyl diphosphate => Geranyl diphosphate + Diphosphate  (cytosol)
   Genes: WP_069316849.1

14. Geranyltranstransferase (GRTT), EC 2.5.1.10
   Geranyl diphosphate + Isopentenyl diphosphate => Farnesyl diphosphate + Diphosphate  (cytosol)
   Genes: WP_069316849.1

15. Heme O synthase (HEMEOS), EC 2.5.1.-
   Farnesyl diphosphate + H2O + Protoheme => Heme O + Diphosphate  (cytosol)
   Genes: WP_069316841.1

16. Octaprenyl pyrophosphate synthase (OCTDPS), EC 2.5.1.90
   Farnesyl diphosphate + 5 Isopentenyl diphosphate => All-trans-Octaprenyl diphosphate + 5 Diphosphate  (cytosol)
   Genes: WP_069317211.1

17. 1,4-dihydroxy-2-naphthoate octaprenyltransferase (DHNAOT)
   1,4-Dihydroxy-2-naphthoate + All-trans-Octaprenyl diphosphate => 2-Demethylmenaquinone 8 + CO2 + H+ + Diphosphate  (cytosol)
   Genes: WP_069317366.1

18. S-adenosylmethione:2-demethylmenaquinone methyltransferase (AMMQT8_2)
   2-Demethylmenaquinone 8 + S-Adenosyl-L-methionine => S-Adenosyl-L-homocysteine + H+ + Menaquinone 8  (cytosol)
   Genes: WP_069317367.1 or WP_069318088.1

19. 1,4-dihydroxy-2-naphthoate octaprenyltransferase (DHNAOT4), EC 2.5.1.74
   1,4-Dihydroxy-2-naphthoate + H+ + All-trans-Octaprenyl diphosphate => 2-Demethylmenaquinol 8 + CO2 + Diphosphate  (cytosol)
   Genes: WP_069317366.1

20. S-adenosylmethione:2-demthylmenaquinole methyltransferase (menaquinone 8) (AMMQLT8), EC 2.1.1.163
   2-Demethylmenaquinol 8 + S-Adenosyl-L-methionine => S-Adenosyl-L-homocysteine + H+ + Menaquinol 8  (cytosol)
   Genes: WP_069318088.1

21. Hydroxybenzoate octaprenyltransferase (HBZOPT), EC 2.5.1.39
   4-Hydroxybenzoate + All-trans-Octaprenyl diphosphate => 3-Octaprenyl-4-hydroxybenzoate + Diphosphate  (cytosol)
   Genes: WP_069318002.1

22. Octaprenyl-hydroxybenzoate decarboxylase (OPHBDC), EC 4.1.1.98
   3-Octaprenyl-4-hydroxybenzoate + H+ => 2-Octaprenylphenol + CO2  (cytosol)
   Genes: WP_069315163.1 or WP_069318571.1 or (WP_069315163.1 and WP_069318571.1)

23. 2-Octaprenylphenol hydroxylase (OPHHX)
   2-Octaprenylphenol + 0.5 O2 => 2-Octaprenyl-6-hydroxyphenol  (cytosol)
   Genes: WP_069318089.1

24. Undecaprenyl diphosphate synthase (UDCPDPS), EC 2.5.1, 2.5.1.31, 2.5.1.
   Farnesyl diphosphate + 8 Isopentenyl diphosphate => 8 Diphosphate + Undecaprenyl diphosphate  (cytosol)
   Genes: WP_069317968.1

25. Isopentenyl-diphosphate D-isomerase (IPDDI), EC 5.3.3.2
   Isopentenyl diphosphate <=> Dimethylallyl diphosphate  (cytosol)
   Genes: WP_069315166.1

26. 1-hydroxy-2-methyl-2-(E)-butenyl 4-diphosphate reductase (ipdp) (IPDPS), EC 1.17.1.2
   H+ + 1-hydroxy-2-methyl-2-(E)-butenyl 4-diphosphate + NADH => H2O + Isopentenyl diphosphate + NAD+  (cytosol)
   Genes: WP_069316384.1 or WP_069316935.1

27. 2C-methyl-D-erythritol 2,4 cyclodiphosphate dehydratase (MECDPDH5)
   2-C-methyl-D-erythritol 2,4-cyclodiphosphate + 2 Flavodoxin reduced + H+ => 2 Flavodoxin semi oxidized + 1-hydroxy-2-methyl-2-(E)-butenyl 4-diphosphate + H2O  (cytosol)
   Genes: WP_069315085.1 and WP_069316554.1

28. Pyridoxine 5'-phosphate synthase (PDX5PS)
   1-deoxy-D-xylulose 5-phosphate + NAD+ + O-Phospho-4-hydroxy-L-threonine => CO2 + H+ + 2 H2O + NADH + Pyridoxine 5'-phosphate + Phosphate  (cytosol)
   Genes: WP_069315019.1 and WP_069317914.1

29. Pyridoxine 5'-phosphate oxidase (PDX5POi), EC 1.4.3.5
   O2 + Pyridoxine 5'-phosphate => Hydrogen peroxide + Pyridoxal 5'-phosphate  (cytosol)
   Genes: WP_069316023.1

30. D-alanine transaminase (ALATA_D2)
   D-Alanine + Pyridoxal 5'-phosphate => Pyridoxamine 5'-phosphate + Pyruvate  (cytosol)
   Genes: WP_069315064.1

31. Pyridoxamine 5'-phosphate oxidase (PYAM5PO), EC 1.4.3.5
   H2O + O2 + Pyridoxamine 5'-phosphate => Hydrogen peroxide + Ammonium + Pyridoxal 5'-phosphate  (cytosol)
   Genes: WP_069316023.1

32. Alanine transaminase (ALATA_L2)
   L-Alanine + Pyridoxal 5'-phosphate => Pyridoxamine 5'-phosphate + Pyruvate  (cytosol)
   Genes: WP_069315064.1

33. Pyridoxine 5-phosphate phosphatase (PDXPP), EC 3.1.3.74
   H2O + Pyridoxine 5'-phosphate => Phosphate + Pyridoxine  (cytosol)
   Genes: WP_069316492.1

34. Thiazole phosphate synthesis (THZPSN)
   ATP + L-Cysteine + 1-deoxy-D-xylulose 5-phosphate + L-Tyrosine => 4-Methyl-5-(2-phosphoethyl)-thiazole + L-Alanine + AMP + CO2 + H+ + H2O + Diphosphate + 4-Hydroxy-benzyl alcohol  (cytosol)
   Genes: WP_069316859.1 or (WP_069316846.1 and WP_069316847.1 and WP_069317713.1 and WP_069317714.1 and WP_069317716.1) or (WP_069315069.1 and WP_069316847.1 and WP_069317713.1 and WP_069317714.1 and WP_069317715.1 and WP_069317940.1)

35. Thiamine-phosphate diphosphorylase (TMPPP), EC 2.5.1.3
   2-Methyl-4-amino-5-hydroxymethylpyrimidine diphosphate + 4-Methyl-5-(2-phosphoethyl)-thiazole + H+ => Diphosphate + Thiamin monophosphate  (cytosol)
   Genes: WP_069317717.1

36. Thiamine-phosphate kinase (TMPK), EC 2.7.4.16
   ATP + Thiamin monophosphate => ADP + Thiamine diphosphate  (cytosol)
   Genes: WP_069315513.1 or WP_069316847.1 or WP_069316859.1

37. 2-oxoglutarate decarboxylase (OXGDC2), EC 4.1.1.71
   2-Oxoglutarate + H+ + Thiamine diphosphate => CO2 + Succinate semialdehyde-thiamin diphosphate anion  (cytosol)
   Genes: WP_069316321.1

38. 2-succinyl-6-hydroxy-2,4-cyclohexadiene 1-carboxylate synthase (SHCHCS2)
   Isochorismate + Succinate semialdehyde-thiamin diphosphate anion => 2-Succinyl-6-hydroxy-2,4-cyclohexadiene-1-carboxylate + Pyruvate + Thiamine diphosphate  (cytosol)
   Genes: WP_069316321.1

39. O-succinylbenzoate-CoA synthase (SUCBZS), EC 4.2.1.113
   2-Succinyl-6-hydroxy-2,4-cyclohexadiene-1-carboxylate => H2O + O-Succinylbenzoate  (cytosol)
   Genes: WP_069316318.1

40. O-succinylbenzoate-CoA ligase (SUCBZL), EC 6.2.1.26
   ATP + CoA + O-Succinylbenzoate => AMP + Diphosphate + O-Succinylbenzoyl-CoA  (cytosol)
   Genes: WP_069316317.1 or WP_069318361.1

41. 1,4-dihydroxy-2-napthoyl-CoA synthase (DHNCOAS)
   H+ + O-Succinylbenzoyl-CoA => 1,4-dihydroxy-2-napthoyl-CoA + H2O  (cytosol)
   Genes: WP_069316319.1

42. 1,4-dihydroxy-2-napthoyl-CoA thioesterase (DHNCOAT)
   1,4-dihydroxy-2-napthoyl-CoA + H2O => CoA + 1,4-Dihydroxy-2-naphthoate + H+  (cytosol)
   Genes: WP_069316508.1

43. Naphthoate synthase (NPHS), EC 4.1.3.36
   O-Succinylbenzoyl-CoA => CoA + 1,4-Dihydroxy-2-naphthoate  (cytosol)
   Genes: WP_069316319.1

44. Thiamin pyrophosphatase (TDP), EC 3.6.1.15
   H2O + Thiamine diphosphate => H+ + Phosphate + Thiamin monophosphate  (cytosol)
   Genes: WP_069316166.1

45. Thiazole phosphate synthesis (THZPSN3)
   ATP + Dehydroglycine + 1-deoxy-D-xylulose 5-phosphate + H+ + IscS with bound sulfur + NADPH => 4-Methyl-5-(2-phosphoethyl)-thiazole + AMP + CO2 + 2 H2O + IscS sulfur acceptor protein + NADP+ + Diphosphate  (cytosol)
   Genes: WP_069315069.1 and WP_069316847.1 and WP_069317713.1 and WP_069317715.1 and WP_069317940.1

46. ISC Cysteine desulfuration (ICYSDS)
   L-Cysteine + IscS sulfur acceptor protein => L-Alanine + IscS with bound sulfur  (cytosol)
   Genes: WP_069315069.1

47. ISC [2Fe-2S] regeneration (I2FE2SR)
   [2Fe-1S] desulfurated iron-sulfur cluster + IscS with bound sulfur + IscU scaffold protein => 4 H+ + IscS sulfur acceptor protein + IscU with bound [2Fe-2S] cluster  (cytosol)
   Genes: WP_069315069.1 and WP_069315070.1

48. ISC [2Fe-2S] Synthesis II (I2FE2SS2)
   FADH2 + 2 Fe2+ + 2 IscS with bound sulfur + IscU with bound [2Fe-2S] cluster => FAD + 6 H+ + 2 IscS sulfur acceptor protein + IscU with two bound [2Fe-2S] clusters  (cytosol)
   Genes: WP_069315069.1 and WP_069315070.1 and WP_069317278.1

49. ISC [4Fe-4S] Reduction (I4FE4SR)
   FADH2 + 2 H+ + IscU with two bound [2Fe-2S] clusters => FAD + IscU with bound [4Fe-4S] cluster  (cytosol)
   Genes: WP_069315070.1

50. ISC [4Fe-4S] Transfer (I4FE4ST)
   4 H+ + IscU with bound [4Fe-4S] cluster => [4Fe-4S] iron-sulfur cluster + IscU scaffold protein  (cytosol)
   Genes: WP_069315070.1 and WP_069315071.1

51. Lipoate synthase (LIPOS)
   [4Fe-4S] iron-sulfur cluster + 2 S-Adenosyl-L-methionine + H+ + NAD+ + Octanoate (protein bound) => [2Fe-2S] iron-sulfur cluster + 2 5'-Deoxyadenosine + 2 Fe2+ + Lipoate (protein bound) + 2 L-Methionine + NADH  (cytosol)
   Genes: WP_069316582.1

52. Biotin synthase (BTS5)
   [2Fe-2S] iron-sulfur cluster + S-Adenosyl-L-methionine + Dethiobiotin => [2Fe-1S] desulfurated iron-sulfur cluster + Biotin + 5'-Deoxyadenosine + H+ + L-Methionine  (cytosol)
   Genes: WP_069318455.1

53. Biotin synthase (BTS3r), EC 2.8.1.6
   Dethiobiotin + 2 Sulfur <=> Biotin + Hydrogen sulfide  (cytosol)

54. 5'-deoxyadenosine nuclosidase (5DOAN)
   5'-Deoxyadenosine + H2O => 5'-deoxyribose + Adenine  (cytosol)
   Genes: WP_069318170.1

55. Ferrochelatase (FCLT), EC 4.99.1.1
   Fe2+ + Protoporphyrin => 2 H+ + Protoheme  (cytosol)
   Genes: WP_069318178.1

56. Sirohydrochlorin ferrochelatase (SHCHF), EC 4.99.1.4
   Fe2+ + Sirohydrochlorin => 3 H+ + Siroheme  (cytosol)
   Genes: WP_069318117.1

57. ISC [2Fe-2S] Transfer (I2FE2ST)
   4 H+ + IscU with bound [2Fe-2S] cluster => [2Fe-2S] iron-sulfur cluster + IscU scaffold protein  (cytosol)
   Genes: WP_069315070.1 and WP_069315071.1

58. MoaD sulfuration (nadh, assumed) (MOADSUx)
   IscS with bound sulfur + MoaD Protein with bound AMP + NADH => AMP + IscS sulfur acceptor protein + MoaD Protein with thiocarboxylate + NAD+  (cytosol)
   Genes: WP_069315069.1 and WP_069316475.1

59. Molybdopterin synthase (MPTS)
   Cyclic pyranopterin monophosphate + Cu2+ + 2 MoaD Protein with thiocarboxylate => 5 H+ + 2 MoaD Protein with carboxylate + Molybdopterin  (cytosol)
   Genes: WP_069316474.1 and WP_069316475.1

60. Molybdopterin synthase sulfurylase (MPTSS)
   ATP + H+ + MoaD Protein with carboxylate => MoaD Protein with bound AMP + Diphosphate  (cytosol)
   Genes: WP_069316449.1

61. Molybdopterin adenylyltransferase (MPTAT), EC 2.7.7.75
   ATP + H+ + Molybdopterin => Adenylated molybdopterin + Diphosphate  (cytosol)
   Genes: WP_069316909.1

62. Bis-molybdenum cofactor synthase (BMOCOS)
   Molybdenum cofactor + Adenylated molybdopterin => AMP + Bis-molybdenum cofactor + Cu2+  (cytosol)
   Genes: WP_069316448.1

63. Bis-molybdopterin guanine dinucleotide synthase (single GDP) (BMOGDS1)
   Bis-molybdenum cofactor + GTP + H+ => Bis-molybdopterin mono-guanine dinucleotide + Diphosphate  (cytosol)
   Genes: WP_069317666.1 or (WP_069317665.1 and WP_069317666.1)

64. Bis-molybdopterin guanine dinucleotide synthase (BMOGDS2)
   Bis-molybdopterin mono-guanine dinucleotide + GTP + H+ => Bis-molybdopterin guanine dinucleotide + Diphosphate  (cytosol)
   Genes: WP_069317666.1 or (WP_069317665.1 and WP_069317666.1)

65. Molybdenum cofactor synthase (MOCOS)
   2 H+ + Molybdate + Adenylated molybdopterin => AMP + Cu2+ + H2O + Molybdenum cofactor  (cytosol)
   Genes: WP_069316448.1

66. Gamma-glutamylcysteine synthetase (GLUCYS), EC 6.3.2.2
   ATP + L-Cysteine + L-Glutamate => ADP + Gamma-L-Glutamyl-L-cysteine + H+ + Phosphate  (cytosol)
   Genes: WP_069316617.1

67. Glutathione synthetase (GTHS), EC 6.3.2.3
   ATP + Gamma-L-Glutamyl-L-cysteine + Glycine => ADP + Reduced glutathione + H+ + Phosphate  (cytosol)
   Genes: WP_069316657.1

68. Formaldehyde glutathione ligase (spontaneous) (FALGTHLs), EC 4.4.1.22
   Formaldehyde + Reduced glutathione <=> Hydroxymethylglutathione  (cytosol)
   Genes: none (spontaneous)

69. Formaldehyde dehydrogenase (FALDH2), EC 1.1.1, 1.1.1.284
   Hydroxymethylglutathione + NAD+ <=> S-Formylglutathione + H+ + NADH  (cytosol)
   Genes: WP_069315340.1

70. S-Formylglutathione hydralase (SFGTHi), EC 3.1.2.12
   S-Formylglutathione + H2O => Formate + Reduced glutathione + H+  (cytosol)
   Genes: WP_069315341.1

71. Glutathione oxidoreductase (GTHOr), EC 1.8.1.7
   Oxidized glutathione + H+ + NADPH <=> 2 Reduced glutathione + NADP+  (cytosol)
   Genes: WP_069317651.1

72. Glutamyl-tRNA synthetase (GLUTRS), EC 6.1.1.24
   ATP + L-Glutamate + TRNA (Glu) => AMP + L-Glutamyl-tRNA(Glu) + Diphosphate  (cytosol)
   Genes: WP_069315125.1

73. Glutamyl-tRNA reductase (GLUTRR), EC 1.2.1.70
   L-Glutamyl-tRNA(Glu) + H+ + NADPH => L-Glutamate 1-semialdehyde + NADP+ + TRNA (Glu)  (cytosol)
   Genes: WP_069315583.1

74. Glutamate-1-semialdehyde aminotransferase (G1SAT), EC 5.4.3.8
   L-Glutamate 1-semialdehyde <=> 5-Amino-4-oxopentanoate  (cytosol)
   Genes: WP_069315171.1 or WP_069318166.1

75. Porphobilinogen synthase (PPBNGS), EC 4.2.1.24
   2 5-Amino-4-oxopentanoate => H+ + 2 H2O + Porphobilinogen  (cytosol)
   Genes: WP_069318093.1

76. Hydroxymethylbilane synthase (HMBS), EC 4.3.1.8
   H2O + 4 Porphobilinogen => Hydroxymethylbilane + 4 Ammonium  (cytosol)
   Genes: WP_069317279.1

77. Uroporphyrinogen-III synthase (UPP3S), EC 4.2.1.75
   Hydroxymethylbilane => H2O + Uroporphyrinogen III  (cytosol)
   Genes: WP_069317280.1

78. Uroporphyrinogen methyltransferase (UPP3MT), EC 2.1.1.107
   2 S-Adenosyl-L-methionine + Uroporphyrinogen III => 2 S-Adenosyl-L-homocysteine + Dihydrosirohydrochlorin + H+  (cytosol)
   Genes: WP_069317281.1 or WP_069318117.1

79. Sirohydrochlorin dehydrogenase (NAD) (SHCHD2), EC 1.3.1.76
   Dihydrosirohydrochlorin + NAD+ => H+ + NADH + Sirohydrochlorin  (cytosol)
   Genes: WP_069318117.1

80. Uroporphyrinogen decarboxylase (uroporphyrinogen III) (UPPDC1), EC 4.1.1.37
   4 H+ + Uroporphyrinogen III => 4 CO2 + Coproporphyrinogen III  (cytosol)
   Genes: WP_069317723.1

81. Coproporphyrinogen oxidase (O2 required) (CPPPGO), EC 1.3.3.3
   Coproporphyrinogen III + 2 H+ + O2 => 2 CO2 + 2 H2O + Protoporphyrinogen IX  (cytosol)
   Genes: WP_069315093.1

82. Protoporphyrinogen oxidase (aerobic) (PPPGO), EC 1.3.3.4
   1.5 O2 + Protoporphyrinogen IX => 3 H2O + Protoporphyrin  (cytosol)
   Genes: WP_069315585.1 or WP_069318100.1

83. Protoporphyrinogen oxidase (anaerobic) (PPPGO3), EC 1.3.3.4
   3 Fumarate + Protoporphyrinogen IX => Protoporphyrin + 3 Succinate  (cytosol)
   Genes: WP_069318100.1

84. Oxygen Independent coproporphyrinogen-III oxidase (CPPPGO2), EC 1.3.99.22
   2 S-Adenosyl-L-methionine + Coproporphyrinogen III => 2 CO2 + 2 5'-Deoxyadenosine + 2 L-Methionine + Protoporphyrinogen IX  (cytosol)
   Genes: WP_069316665.1 or WP_069317579.1

85. O-Phospho-4-hydroxy-L-threonine:2-oxoglutarate aminotransferase (OHPBAT), EC 2.6.1.52
   L-Glutamate + 2-Oxo-3-hydroxy-4-phosphobutanoate <=> 2-Oxoglutarate + O-Phospho-4-hydroxy-L-threonine  (cytosol)
   Genes: WP_069316387.1

86. 2-succinyl-5-enolpyruvyl-6-hydroxy-3-cyclohexene-1-carboxylate synthase (SEPHCHCS), EC 2.2.1.9
   2-Oxoglutarate + H+ + Isochorismate => 2-succinyl-5-enolpyruvyl-6-hydroxy-3-cyclohexene-1-carboxylate + CO2  (cytosol)
   Genes: WP_069316321.1

87. 2-succinyl-6-hydroxy-2,4-cyclohexadiene 1-carboxylate synthase (SHCHCS3), EC 4.2.99.20
   2-succinyl-5-enolpyruvyl-6-hydroxy-3-cyclohexene-1-carboxylate => 2-Succinyl-6-hydroxy-2,4-cyclohexadiene-1-carboxylate + Pyruvate  (cytosol)
   Genes: WP_069316320.1

88. 4-Hydroxy-L-threonine synthase (4HTHRS), EC 4.2.3.1
   H2O + O-Phospho-4-hydroxy-L-threonine => 4-Hydroxy-L-threonine + Phosphate  (cytosol)
   Genes: WP_069316906.1

89. 4-Hydroxy-L-threonine kinase (4HTHRK), EC 2.7.1
   4-Hydroxy-L-threonine + ATP => ADP + H+ + O-Phospho-4-hydroxy-L-threonine  (cytosol)
   Genes: WP_069316905.1

90. 4-amino-2-methyl-5-phosphomethylpyrimidine synthetase (AMPMS)
   5-amino-1-(5-phospho-D-ribosyl)imidazole + H2O => 4-Amino-2-methyl-5-phosphomethylpyrimidine + 2 Formate + 4 H+  (cytosol)
   Genes: WP_069318541.1

91. Phosphomethylpyrimidine kinase (PMPK), EC 2.7.4.7
   4-Amino-2-methyl-5-phosphomethylpyrimidine + ATP => 2-Methyl-4-amino-5-hydroxymethylpyrimidine diphosphate + ADP  (cytosol)
   Genes: WP_069315368.1

92. 2-Methyl-4-amino-5-hydroxymethylpyrimidine diphosphatase (2MAHMP)
   2-Methyl-4-amino-5-hydroxymethylpyrimidine diphosphate + H2O => 4-Amino-2-methyl-5-phosphomethylpyrimidine + H+ + Phosphate  (cytosol)
   Genes: WP_069316166.1

93. 4-amino-2-methyl-5-phosphomethylpyrimidine synthetase (AMPMS2)
   5-amino-1-(5-phospho-D-ribosyl)imidazole + H2O + NAD+ => 4-Amino-2-methyl-5-phosphomethylpyrimidine + 2 Formate + 3 H+ + NADH  (cytosol)
   Genes: WP_069318541.1

94. Aspartate 1-decarboxylase (ASP1DC), EC 4.1.1.15
   L-Aspartate + H+ => Beta-Alanine + CO2  (cytosol)
   Genes: WP_069315608.1

95. Pantothenate synthase (PANTS), EC 6.3.2.1
   Beta-Alanine + ATP + (R)-Pantoate => AMP + H+ + (R)-Pantothenate + Diphosphate  (cytosol)
   Genes: WP_069318157.1

96. Pantothenate kinase (PNTK), EC 2.7.1.33
   ATP + (R)-Pantothenate => D-4'-Phosphopantothenate + ADP + H+  (cytosol)
   Genes: WP_069317340.1

97. Phosphopantothenate-cysteine ligase (PPNCL2), EC 6.3.2.5
   D-4'-Phosphopantothenate + CTP + L-Cysteine => N-((R)-4-Phosphopantothenoyl)-L-cysteine + CMP + H+ + Diphosphate  (cytosol)
   Genes: WP_069316921.1 or WP_069317419.1

98. Phosphopantothenoylcysteine decarboxylase (PPCDC), EC 4.1.1.36
   N-((R)-4-Phosphopantothenoyl)-L-cysteine + H+ => CO2 + Pantetheine 4'-phosphate  (cytosol)
   Genes: WP_069316921.1 or WP_069317419.1

99. Pantetheine-phosphate adenylyltransferase (PTPATi), EC 2.7.7.3
   ATP + H+ + Pantetheine 4'-phosphate => Dephospho-CoA + Diphosphate  (cytosol)
   Genes: WP_069317412.1

100. Dephospho-CoA kinase (DPCOAK), EC 2.7.1.24
   ATP + Dephospho-CoA => ADP + CoA + H+  (cytosol)
   Genes: WP_069316373.1 or WP_069316755.1

101. Biotin synthase (ala-L producing) (BTS2)
   L-Cysteine + Dethiobiotin => L-Alanine + Biotin + 2 H+  (cytosol)
   Genes: WP_069318455.1

102. Biotin synthase (BTS4), EC 2.8.1.6
   S-Adenosyl-L-methionine + Dethiobiotin + Sulfur => Biotin + 5'-Deoxyadenosine + H+ + L-Methionine  (cytosol)
   Genes: WP_069318455.1

103. Chorismate pyruvate lyase (CHRPL), EC 4.1.3.40
   Chorismate => 4-Hydroxybenzoate + Pyruvate  (cytosol)
   Genes: WP_069318001.1

104. Cyclic pyranopterin monophosphate synthase (CPMPS), EC 4.1.99.18
   GTP + H2O => Cyclic pyranopterin monophosphate + Diphosphate  (cytosol)
   Genes: WP_069316476.1 and WP_069316477.1

105. 3,4-Dihydroxy-2-butanone-4-phosphate synthase (DB4PS), EC 4.1.99.12
   D-Ribulose 5-phosphate => 3,4-dihydroxy-2-butanone 4-phosphate + Formate + H+  (cytosol)
   Genes: WP_069317898.1 or WP_069318573.1

106. Riboflavin synthase (RBFSa), EC 2.5.1.78
   4-(1-D-Ribitylamino)-5-aminouracil + 3,4-dihydroxy-2-butanone 4-phosphate => 6,7-Dimethyl-8-(1-D-ribityl)lumazine + 2 H2O + Phosphate  (cytosol)
   Genes: WP_069316036.1

107. Riboflavin synthase (RBFSb), EC 2.5.1.9
   2 6,7-Dimethyl-8-(1-D-ribityl)lumazine => 4-(1-D-Ribitylamino)-5-aminouracil + Riboflavin  (cytosol)
   Genes: WP_069316861.1

108. Flavin reductase (FLVR), EC 1.5.1.41
   H+ + NADPH + Riboflavin => NADP+ + Reduced riboflavin  (cytosol)
   Genes: WP_069318095.1 or (WP_069318105.1 and WP_069318106.1)

109. Flavin reductase (NAD) (FLVRx), EC 1.5.1.41
   H+ + NADH + Riboflavin => NAD+ + Reduced riboflavin  (cytosol)
   Genes: WP_069318095.1

110. Riboflavin kinase (RBFK), EC 2.7.1.26
   ATP + Riboflavin => ADP + FMN + H+  (cytosol)
   Genes: WP_069316931.1

111. FMN adenylyltransferase (FMNAT), EC 2.7.7.2
   ATP + FMN + H+ => FAD + Diphosphate  (cytosol)
   Genes: WP_069316931.1

112. FMN reductase (FMNRx), EC 1.5.1.42
   FMN + H+ + NADH => Reduced FMN + NAD+  (cytosol)
   Genes: WP_069315797.1 or WP_069318095.1

113. FMN reductase (FMNRx2), EC 1.5.1.39
   FMN + H+ + NADPH => Reduced FMN + NADP+  (cytosol)
   Genes: WP_069318095.1 or (WP_069318105.1 and WP_069318106.1)

114. Erythrose 4-phosphate dehydrogenase (E4PD), EC 1.2.1.72
   D-Erythrose 4-phosphate + H2O + NAD+ <=> 4-Phospho-D-erythronate + 2 H+ + NADH  (cytosol)
   Genes: WP_069315965.1 or WP_069318328.1

115. Erythronate 4-phosphate (4per) dehydrogenase (PERD), EC 1.1.1.290
   4-Phospho-D-erythronate + NAD+ <=> H+ + NADH + 2-Oxo-3-hydroxy-4-phosphobutanoate  (cytosol)
   Genes: WP_069315154.1

116. FAD reductase (FADRx), EC 1.5.1.45
   FAD + H+ + NADH => FADH2 + NAD+  (cytosol)
   Genes: WP_069318095.1 or WP_069318332.1

117. FAD reductase (FADRx2), EC 1.5.1.45
   FAD + H+ + NADPH => FADH2 + NADP+  (cytosol)
   Genes: WP_069318105.1 and WP_069318106.1

118. Fe(III) reduction (FE3Ri)
   FADH2 + 2 Fe3+ => FAD + 2 Fe2+ + 2 H+  (cytosol)
   Genes: WP_069318095.1

119. GDP diphosphokinase (GDPDPK), EC 2.7.6.5
   ATP + GDP => AMP + H+ + Guanosine 3',5'-bis(diphosphate)  (cytosol)
   Genes: WP_069317598.1 or WP_069318173.1

120. Guanosine-3',5'-bis(diphosphate) 3'-diphosphatase (PPGPPDP), EC 3.1.7.2
   H2O + Guanosine 3',5'-bis(diphosphate) => GDP + Diphosphate  (cytosol)
   Genes: WP_069317598.1

121. Glutathione hydralase (periplasmic) (GTHRDHpp), EC 3.4.19, 3.4.19.13
   Reduced glutathione + H2O => Cys-Gly + L-Glutamate  (periplasm)
   Genes: WP_069316869.1

122. GTP cyclohydrolase I (GTPCI), EC 3.5.4.16
   GTP + H2O => 2-Amino-4-hydroxy-6-(erythro-1,2,3-trihydroxypropyl)dihydropteridine triphosphate + Formate + H+  (cytosol)
   Genes: WP_069316446.1

123. Dihydroneopterin triphosphate pyrophosphatase (DNTPPA), EC 3.6.1.67
   2-Amino-4-hydroxy-6-(erythro-1,2,3-trihydroxypropyl)dihydropteridine triphosphate + H2O => Dihydroneopterin monophosphate + H+ + Diphosphate  (cytosol)
   Genes: WP_069314990.1 or WP_069315627.1 or WP_069316758.1 or WP_069317268.1 or WP_069317927.1 or WP_084023253.1

124. Dihydroneopterin monophosphate dephosphorylase (DNMPPA), EC 3.6.1.-
   Dihydroneopterin monophosphate + H2O => Dihydroneopterin + Phosphate  (cytosol)
   Genes: WP_069316273.1 or WP_069317268.1 or WP_069317927.1

125. Dihydroneopterin aldolase reversible (DHNPA2r), EC 4.1.2.25
   Dihydroneopterin <=> 6-hydroxymethyl dihydropterin + Glycolaldehyde  (cytosol)
   Genes: WP_069317893.1

126. 6-hydroxymethyl-dihydropterin pyrophosphokinase (HPPK2), EC 2.7.6.3
   6-hydroxymethyl dihydropterin + ATP => 6-hydroxymethyl-dihydropterin pyrophosphate + AMP + H+  (cytosol)
   Genes: WP_069318159.1

127. GTP cyclohydrolase II (25drapp) (GTPCII2), EC 3.5.4.25
   GTP + 3 H2O => 2,5-Diamino-6-(ribosylamino)-4-(3H)-pyrimidinone 5'-phosphate + Formate + 2 H+ + Diphosphate  (cytosol)
   Genes: WP_069318573.1 or WP_084023045.1

128. Diaminohydroxyphosphoribosylaminopryrimidine deaminase (25drapp) (DHPPDA2), EC 3.5.4.26
   2,5-Diamino-6-(ribosylamino)-4-(3H)-pyrimidinone 5'-phosphate + H+ + H2O => 5-Amino-6-(5'-phosphoribosylamino)uracil + Ammonium  (cytosol)
   Genes: WP_069318482.1

129. 5-amino-6-(5-phosphoribosylamino)uracil reductase (APRAUR), EC 1.1.1.193
   5-Amino-6-(5'-phosphoribosylamino)uracil + H+ + NADPH => 5-Amino-6-(5'-phosphoribitylamino)uracil + NADP+  (cytosol)
   Genes: WP_069318482.1

130. Pyrimidine phosphatase (PMDPHT), EC 3.1.3.-
   5-Amino-6-(5'-phosphoribitylamino)uracil + H2O => 4-(1-D-Ribitylamino)-5-aminouracil + Phosphate  (cytosol)
   Genes: WP_069317995.1

131. GTP diphosphokinase (GTPDPK), EC 2.7.6.5
   ATP + GTP => AMP + Guanosine 3'-diphosphate 5'-triphosphate + H+  (cytosol)
   Genes: WP_069318173.1

132. Guanosine 3'-diphosphate 5'-triphosphate 3'-diphosphatase (GDPTPDP), EC 3.1.7.2
   Guanosine 3'-diphosphate 5'-triphosphate + H2O => GTP + Diphosphate  (cytosol)
   Genes: WP_069317598.1

133. Guanosine-5'-triphosphate,3'-diphosphate diphosphatase (GTPDPDP), EC 3.6.1.40
   Guanosine 3'-diphosphate 5'-triphosphate + H2O => H+ + Phosphate + Guanosine 3',5'-bis(diphosphate)  (cytosol)
   Genes: WP_069315377.1 or WP_069317297.1

134. Hydroxymethylpyrimidine kinase (ATP) (HMPK1), EC 2.7.1.49
   4-Amino-5-hydroxymethyl-2-methylpyrimidine + ATP => 4-Amino-2-methyl-5-phosphomethylpyrimidine + ADP + H+  (cytosol)
   Genes: WP_069315103.1 or WP_069315368.1

135. Isochorismate synthase (ICHORS), EC 5.4.4.2
   Chorismate <=> Isochorismate  (cytosol)
   Genes: WP_069316325.1 or WP_069317066.1

136. Isochorismatase (ICHORT), EC 3.3.2.1
   H2O + Isochorismate => 2,3-Dihydro-2,3-dihydroxybenzoate + Pyruvate  (cytosol)
   Genes: WP_069316705.1 or WP_069317068.1

137. 2,3-dihydro-2,3-dihydroxybenzoate dehydrogenase (DHBD), EC 1.3.1.28
   2,3-Dihydro-2,3-dihydroxybenzoate + NAD+ <=> 2,3-Dihydroxybenzoate + H+ + NADH  (cytosol)
   Genes: WP_069316704.1 or WP_069317069.1

138. 2,3-dihydroxybenzoate adenylate synthase (DHBS), EC 2.7.7.58
   2,3-Dihydroxybenzoate + ATP + H+ => (2,3-Dihydroxybenzoyl)adenylate + Diphosphate  (cytosol)
   Genes: WP_069315704.1 or WP_069317067.1

139. Enterochelin synthase (ENTCS)
   3 (2,3-Dihydroxybenzoyl)adenylate + 3 L-seryl-AMP => 6 AMP + Enterochelin + 9 H+  (cytosol)
   Genes: WP_069318480.1

140. Enterochelin synthase (ENTCS_1)
   3 (2,3-Dihydroxybenzoyl)adenylate + 3 L-seryl-AMP => 6 AMP + Enterochelin + 6 H+  (cytosol)
   Genes: WP_069318480.1

141. 2,3-dihydroxybenzoate adenylate synthase (DHBSr), EC 2.7.7.58
   2,3-Dihydroxybenzoate + ATP => (2,3-Dihydroxybenzoyl)adenylate + Diphosphate  (cytosol)
   Genes: WP_069317067.1

142. Lipoate-ATP adenylate transferase (LIPATPT), EC 2.7.7.63
   ATP + Lipoate => Lipoyl-AMP + Diphosphate  (cytosol)
   Genes: WP_069316053.1

143. Lipoyl-adenylate protein ligase (LIPAMPL)
   Lipoyl-AMP => AMP + Lipoate (protein bound)  (cytosol)
   Genes: WP_069316053.1

144. Lipoyl(octanoyl) transferase (LIPOCT)
   H+ + Octanoyl-ACP (n-C8:0ACP) => Acyl carrier protein + Octanoate (protein bound)  (cytosol)
   Genes: WP_069318465.1

145. 3-methyl-2-oxobutanoate hydroxymethyltransferase (MOHMT), EC 2.1.2.11
   3-Methyl-2-oxobutanoate + H2O + 5,10-Methylenetetrahydrofolate => 2-Dehydropantoate + 5,6,7,8-Tetrahydrofolate  (cytosol)
   Genes: WP_069318158.1

146. 2-dehydropantoate 2-reductase (DPR), EC 1.1.1.169
   2-Dehydropantoate + H+ + NADPH => NADP+ + (R)-Pantoate  (cytosol)
   Genes: WP_069316845.1 or WP_069317300.1

147. NAD diphosphatase (NADDP), EC 3.6.1.9
   H2O + NAD+ => AMP + 2 H+ + NMN  (cytosol)
   Genes: WP_069315105.1 or WP_069317721.1

148. Nicotinamide-nucleotide adenylyltransferase (NMNAT), EC 2.7.7.18
   ATP + H+ + NMN => NAD+ + Diphosphate  (cytosol)
   Genes: WP_069316895.1 or WP_084023111.1

149. NAD kinase (NADK), EC 2.7.1.23
   ATP + NAD+ => ADP + H+ + NADP+  (cytosol)
   Genes: WP_069315004.1

150. NAD synthase (nh3) (NADS1), EC 6.3.1.5
   ATP + Deamino-NAD+ + Ammonium => AMP + H+ + NAD+ + Diphosphate  (cytosol)
   Genes: WP_069315061.1

151. Nmn hydrolysis (NMNR), EC 3.1.3.5
   H2O + NMN => Phosphate + N Ribosylnicotinamide C11H15N2O5  (extracellular space)
   Genes: WP_069318104.1 or WP_069318106.1

152. Nicotinamidase (NNAM), EC 3.5.1.19
   H2O + Nicotinamide => Nicotinate + Ammonium  (cytosol)
   Genes: WP_069315959.1 or WP_071933902.1

153. Nicotinic acid mononucleotide pyrophosphorylase (NAMNPP), EC 6.3.4.21
   ATP + H2O + Nicotinate + 5-Phospho-alpha-D-ribose 1-diphosphate => ADP + Nicotinate D-ribonucleotide + Phosphate + Diphosphate  (cytosol)
   Genes: WP_069316365.1

154. Octanoate non-lipoylated apo domain ligase (OCTNLL)
   ATP + H+ + Octanoate (n-C8:0) => AMP + Octanoate (protein bound) + Diphosphate  (cytosol)
   Genes: WP_069316053.1

155. Ribosylnicotinamide kinase (RNMK), EC 2.7.1.22
   ATP + N Ribosylnicotinamide C11H15N2O5 => ADP + H+ + NMN  (cytosol)
   Genes: WP_069316895.1

156. (L-seryl)adenylate synthase (SERASr)
   ATP + H+ + L-Serine <=> Diphosphate + L-seryl-AMP  (cytosol)
   Genes: WP_069315182.1 or WP_069316709.1

157. Thiamine kinase (TMK), EC 2.7.1.89
   ATP + Thiamin => ADP + H+ + Thiamin monophosphate  (cytosol)
   Genes: WP_069316182.1

158. Tyrosine lyase (TYRL), EC 4.1.99.19
   S-Adenosyl-L-methionine + NADPH + L-Tyrosine => P-Cresol + 5'-Deoxyadenosine + Dehydroglycine + H+ + L-Methionine + NADP+  (cytosol)
   Genes: WP_069317714.1

Genes: WP_069316166.1, WP_069316905.1, WP_069316906.1, WP_069318170.1, WP_069316188.1, WP_069316189.1, WP_069316091.1, WP_069317672.1, WP_069315064.1, WP_069318088.1, WP_069317367.1, WP_069318541.1, WP_069318482.1, WP_069315608.1, WP_069316448.1, WP_069317666.1, WP_069317665.1, WP_069318455.1, WP_069315581.1, WP_069318001.1, WP_069316476.1, WP_069316477.1, WP_069315093.1, WP_069316665.1, WP_069317579.1, WP_069317898.1, WP_069318573.1, WP_069316704.1, WP_069317069.1, WP_069315704.1, WP_069317067.1, WP_069317910.1, WP_069315159.1, WP_069317366.1, WP_069316319.1, WP_069316508.1, WP_069317893.1, WP_069317203.1, WP_069316849.1, WP_069316384.1, WP_069316935.1, WP_069316273.1, WP_069317268.1, WP_069317927.1, WP_069314990.1, WP_069315627.1, WP_069316758.1, WP_084023253.1, WP_069316373.1, WP_069316755.1, WP_069316845.1, WP_069317300.1, WP_069317967.1, WP_069316850.1, WP_069315965.1, WP_069318328.1, WP_069318480.1, WP_069318095.1, WP_069318332.1, WP_069318105.1, WP_069318106.1, WP_069315340.1, WP_069318178.1, WP_069316931.1, WP_069315797.1, WP_069315171.1, WP_069318166.1, WP_069317598.1, WP_069318173.1, WP_069316617.1, WP_069315583.1, WP_069315125.1, WP_069317651.1, WP_069316869.1, WP_069316657.1, WP_069316446.1, WP_084023045.1, WP_069315377.1, WP_069317297.1, WP_069318002.1, WP_069316841.1, WP_069317279.1, WP_069315103.1, WP_069315368.1, WP_069318159.1, WP_069315069.1, WP_069315070.1, WP_069317278.1, WP_069315071.1, WP_069316325.1, WP_069317066.1, WP_069316705.1, WP_069317068.1, WP_069315166.1, WP_069316053.1, WP_069318465.1, WP_069316582.1, WP_069315085.1, WP_069316554.1, WP_069318123.1, WP_084023263.1, WP_069316475.1, WP_069318158.1, WP_069316909.1, WP_069316474.1, WP_069316449.1, WP_069315105.1, WP_069317721.1, WP_069315004.1, WP_069315061.1, WP_069316365.1, WP_069316895.1, WP_084023111.1, WP_069318104.1, WP_069315959.1, WP_071933902.1, WP_069317211.1, WP_069316387.1, WP_069315163.1, WP_069318571.1, WP_069318089.1, WP_069316321.1, WP_069318157.1, WP_069316023.1, WP_069315019.1, WP_069317914.1, WP_069316492.1, WP_069315154.1, WP_069317995.1, WP_069317340.1, WP_069318093.1, WP_069316921.1, WP_069317419.1, WP_069315585.1, WP_069318100.1, WP_069317412.1, WP_069316036.1, WP_069316861.1, WP_069315182.1, WP_069316709.1, WP_069315341.1, WP_069316320.1, WP_069318117.1, WP_069316317.1, WP_069318361.1, WP_069316318.1, WP_069316859.1, WP_069316846.1, WP_069316847.1, WP_069317713.1, WP_069317714.1, WP_069317716.1, WP_069317715.1, WP_069317940.1, WP_069316182.1, WP_069315513.1, WP_069317717.1, WP_069317968.1, WP_069317281.1, WP_069317280.1, WP_069317723.1